Protein homeostasis > autophagy > phagophore expansion > ATG12-ATG5-ATG16 conjugation system > ATG12-conjugation E2 protein (ATG10)
Ananas comosus, MapMan bin assignment (PLAZA 5.0)

Identifier: 19.3.3.3.4
Parent bin: Protein homeostasis > autophagy > phagophore expansion > ATG12-ATG5-ATG16 conjugation system

Genes assigned to this bin (1):
- LOC109723546 (ubiquitin-like-conjugating enzyme ATG10)
